Organism: Roseibium suaedae. Proteins placed by automatic annotation (unreviewed entries).

Sub-pathway: formate from formaldehyde (glutathione route)
Step 1 of 3: S-(hydroxymethyl)glutathione synthase (EC 4.4.1.22). Genes: gfa (SAMN05444272_3303, A0A1M7M8C8)
  S-(hydroxymethyl)glutathione = glutathione + formaldehyde [RHEA:22488]

Pathway: formaldehyde degradation (one-carbon metabolism) in Roseibium suaedae.
